Glycosylphosphatidylinositol-anchor biosynthesis in Gossypium barbadense

Class: Glycolipid biosynthesis. Proteins placed by automatic annotation (unreviewed entries).

Other members. Genes: ES319_A05G123000v1 (A0A2P5W3X3), ES319_A07G217400v1 (A0A2P5XCD1), ES319_1Z073900v1 (A0A5J5N9K2), ES319_1Z000100v1 (A0A5J5NA51), ES319_D12G233200v1 (A0A5J5P1E0), ES319_D11G238600v1 (A0A5J5PDX5), ES319_D11G285000v1 (A0A5J5PFN9), ES319_D11G276100v1 (A0A5J5PGK3), ES319_D10G003100v1 (A0A5J5PKZ8), ES319_D09G247800v1 (A0A5J5Q941), ES319_D07G086600v1 (A0A5J5QR42), ES319_D07G197300v1 (A0A5J5QSV6), ES319_D07G228000v1 (A0A5J5QU22), ES319_D07G248500v1 (A0A5J5QVA8), ES319_D06G042900v1 (A0A5J5QYR7), ES319_D05G120500v1 (A0A5J5RCK8), ES319_D03G001700v1 (A0A5J5RZS7), ES319_D03G063800v1 (A0A5J5S0Z9), ES319_D03G044500v1 (A0A5J5S595), ES319_D03G159800v1 (A0A5J5S837), ES319_D01G011500v1 (A0A5J5SIV2), ES319_D01G100000v1 (A0A5J5SMA8), ES319_D01G063900v1 (A0A5J5SP56), ES319_D01G172000v1 (A0A5J5SPZ7), ES319_D01G125200v1 (A0A5J5SRI3), ES319_A12G216900v1 (A0A5J5TD74), ES319_A11G268400v1 (A0A5J5TTZ1), ES319_A10G002500v1 (A0A5J5TW86), ES319_A11G351300v1 (A0A5J5TYB9), ES319_A10G171000v1 (A0A5J5U4N7), ES319_A09G241800v1 (A0A5J5ULJ7), ES319_A07G086300v1 (A0A5J5V1Q0), ES319_A07G236600v1 (A0A5J5V7E0), ES319_A05G404600v1 (A0A5J5VZN4), ES319_A03G039900v1 (A0A5J5WAC0), ES319_A02G192200v1 (A0A5J5WQ01), ES319_A02G143600v1 (A0A5J5WQW3), ES319_A01G010600v1 (A0A5J5WRT3), ES319_A01G097800v1 (A0A5J5WWN0)
